Chlorella Ohadii GEM (fayazsoleymani/c_ohadii_GEM): tRNA-uridine 2-thiolation and selenation (bacteria)
Organism: Chlorella ohadii
3 reactions and 7 genes.

reaction | equation | compartment | EC | gene rule | PMID
RXN0-308: cysteine desulfurase;L-cysteine:[protein cysteine] sulfurtransferase | L-cysteine + Cysteine-Desulfurase-L-cysteine → L-alanine + L-Cysteine-Desulfurase-persulfide | cytoplasm | - | KAI7844863.1 or KAI7837953.1 | -
RXN0-2023: tRNA-specific 2-thiouridylase_chloroplast | Donor-H2 + tRNA-uridine34 + ATP + TusE-S-sulfanylcysteine → H+ + Acceptor + AMP + diphosphate + TusE-L-cysteine + tRNA-2-thiouridine34 | chloroplast | 2.8.1.13 | KAI7837147.1 or KAI7843379.1 | -
RXN-18710: 5-carboxymethylaminomethyluridine-tRNA synthase_chloroplast | H2O + Acceptor + glycine + GTP + METHYLENE-THF-GLU-N + tRNA-2-thiouridine34 → phosphate + 2 H+ + DIHYDROFOLATE-GLU-N + Donor-H2 + GDP + tRNA-containing-5-CarbMeAminome-2-ThioU | chloroplast | - | KAI7840665.1 or KAI7843456.1 or KAI7843457.1 | -